# Plin2
Organism: Mus musculus (translated from human by orthology)
Evidence: text mining, prediction, high-throughput screens or automatic expansion of pathway diagrams; not curated as such by hand
Identifier: P43883
Protein name: Perilipin-2

Text-mined or predicted regulation:
- Sp1 induces transcription of Plin2 [ExTRI; PMID 19936089]
- Tbx15 (T-box transcription factor TBX15) induces transcription of Plin2 [ExTRI; PMID 20950277]
- Transcription factors without a cited paper, each regulates transcription of Plin2: Arid2, Atf3, Creb3, Esr2, Etv4, Hhex, Lyl1, Mybl2, Nfe2l2, Nr2f6, Otx2, Pax6, Prdm1, Sox13, Terf2, Zeb2, Zfp384, Zhx2 [ReMap, DoRothEA confidence D]; Arid3a [ARACNe-GTEx, ReMap, DoRothEA confidence C]; Cebpa [PAZAR, ReMap, DoRothEA confidence B]; Ctcf, E2f4, Ets1, Fos, Foxa1, Gata2, Hnf4a, Mitf, Stat1, Tal1, Tfap2c [PAZAR, DoRothEA confidence D]; Ep300 [ENCODE-distal]; Epas1, Usf2 [HOCOMOCO, ReMap, DoRothEA confidence C]